Protein modification > phosphorylation > protein kinase (ULK)
Gossypium hirsutum, MapMan bin assignment (PLAZA 5.0)

Identifier: 18.4.17
Parent bin: Protein modification > phosphorylation

Genes assigned to this bin (15):
Gohir.A02G045700, Gohir.A02G045701, Gohir.A04G085400, Gohir.A05G409100, Gohir.A10G101825, Gohir.A11G055100, Gohir.A11G101900, Gohir.A13G099000, Gohir.D02G051700, Gohir.D04G006300, Gohir.D04G125000, Gohir.D10G165800, Gohir.D11G058900, Gohir.D11G106500, Gohir.D13G095000
